A KEGG organism pathway
Organism: Amycolatopsis coloradensis (Prokaryotes > Bacteria > Actinomycetota > Amycolatopsis)
Derived from the reference map by orthology, which does not show that the pathway is active here.
Only part of this genome's gene assignments is listed here.

## Reactions
* 3-Oxopropanoate => Acetyl-CoA. 3-Oxopropanoate + CoA + NAD+ <=> Acetyl-CoA + CO2 + NADH + H+ (R00705, EC 1.2.1.18, 1.2.1.27). Catalysed by malonate-semialdehyde dehydrogenase (acetylating) / methylmalonate-semialdehyde dehydrogenase: LCL61_19995.
* 3-Oxopropanoate => Acetyl-CoA. 3-Oxopropanoate + CoA + NADP+ <=> Acetyl-CoA + CO2 + NADPH + H+ (R00706, EC 1.2.1.18). Catalysed by malonate-semialdehyde dehydrogenase (acetylating) / methylmalonate-semialdehyde dehydrogenase: LCL61_19995.
* beta-Alanine <=> 3-Oxopropanoate. beta-Alanine + 2-Oxoglutarate <=> 3-Oxopropanoate + L-Glutamate (R00908, EC 2.6.1.19). Catalysed by 4-aminobutyrate aminotransferase / (S)-3-amino-2-methylpropionate transaminase / 5-aminovalerate transaminase: gabT (LCL61_38830).
* beta-Alanine => Pantothenate. ATP + (R)-Pantoate + beta-Alanine <=> AMP + Diphosphate + Pantothenate (R02473, EC 6.3.2.1). Catalysed by pantoate--beta-alanine ligase: panC (LCL61_02785).
* L-Aspartate => beta-Alanine. L-Aspartate <=> beta-Alanine + CO2 (R00489, EC 4.1.1.11). Catalysed by aspartate 1-decarboxylase: panD (LCL61_02790).
* 5,6-Dihydrouracil <=> 3-Ureidopropionate. 5,6-Dihydrouracil + H2O <=> 3-Ureidopropionate (R02269, EC 3.5.2.2). Catalysed by dihydropyrimidinase: hydA (LCL61_03285).
* 1,3-Diaminopropane => 3-Aminopropanal. 1,3-Diaminopropane + Oxygen + H2O <=> 3-Aminopropanal + Ammonia + Hydrogen peroxide (R03139, EC 1.4.3.21). Catalysed by primary-amine oxidase: LCL61_26785.

The pathway described above: beta-Alanine metabolism - Amycolatopsis coloradensis
KEGG pathway acor00410
Class: Metabolism > Metabolism of other amino acids
